Chromatin organisation > DNA methylation > RNA-directed DNA methylation (RdDM) pathway > DNA methylation accessory complex (DDR) > component DRD1
Eucalyptus grandis, MapMan bin assignment (PLAZA 5.0)

Identifier: 12.5.1.14.1
Parent bin: Chromatin organisation > DNA methylation > RNA-directed DNA methylation (RdDM) pathway > DNA methylation accessory complex (DDR)

Genes assigned to this bin (1):
- LOC104453356 (protein CHROMATIN REMODELING 35)
